A KEGG organism pathway
Organism: Pseudomonas gorinensis (Prokaryotes > Bacteria > other Gammaproteobacteria > Pseudomonas)
Derived from the reference map by orthology, which does not show that the pathway is active here.
Only part of this genome's gene assignments is listed here.

[Reaction sequence 1]
Step 1: Nicotinate => 6-Hydroxynicotinate. Nicotinate + H2O + 2 Ferricytochrome <=> 6-Hydroxynicotinate + 2 Ferrocytochrome + 2 H+ (R09473, EC 1.17.2.1). Catalysed by nicotinate dehydrogenase subunit A: U771_14870, U771_21620; nicotinate dehydrogenase subunit B: U771_14875, U771_21625.
Step 2: 6-Hydroxynicotinate => 2,5-Dihydroxypyridine. 6-Hydroxynicotinate + NADH + Oxygen + H+ <=> 2,5-Dihydroxypyridine + NAD+ + CO2 + H2O (R08764, EC 1.14.13.114). Catalysed by 6-hydroxynicotinate 3-monooxygenase: U771_14855.
Step 3: 2,5-Dihydroxypyridine => N-Formylmaleamic acid. 2,5-Dihydroxypyridine + Oxygen <=> N-Formylmaleamic acid (R09125, EC 1.13.11.9). Catalysed by 2,5-dihydroxypyridine 5,6-dioxygenase: U771_14860.
Step 4: N-Formylmaleamic acid => Maleamate. N-Formylmaleamic acid + H2O <=> Maleamate + Formate (R09126, EC 3.5.1.106). Catalysed by N-formylmaleamate deformylase: U771_14850.
Step 5: Maleamate => Maleic acid. Maleic acid + Ammonia <=> Maleamate + H2O (R03540, EC 3.5.1.107). Catalysed by maleamate amidohydrolase: U771_14840.
Step 6: Maleic acid <=> Fumarate (R01087, EC 5.2.1.1). Catalysed by maleate isomerase: U771_14845.

[Reaction sequence 2]
Step 1: L-Aspartate => Iminoaspartate. L-Aspartate + Oxygen <=> Iminoaspartate + Hydrogen peroxide (R00481, EC 1.4.3.16). Catalysed by L-aspartate oxidase: U771_08430.
Step 2: Iminoaspartate => Quinolinate. Quinolinate + 2 H2O + Orthophosphate <=> Iminoaspartate + Glycerone phosphate (R04292, EC 2.5.1.72). Catalysed by quinolinate synthase: U771_25415.
Step 3: Quinolinate => Nicotinate D-ribonucleotide. Nicotinate D-ribonucleotide + Diphosphate + CO2 <=> Quinolinate + 5-Phospho-alpha-D-ribose 1-diphosphate (R03348, EC 2.4.2.19). Catalysed by nicotinate-nucleotide pyrophosphorylase (carboxylating): U771_05165.
Step 4: Nicotinate D-ribonucleotide <=> Deamino-NAD+. ATP + Nicotinate D-ribonucleotide <=> Diphosphate + Deamino-NAD+ (R03005, EC 2.7.7.18). Catalysed by nicotinate-nucleotide adenylyltransferase: U771_27915.
Step 5: Deamino-NAD+ => NAD+. ATP + Deamino-NAD+ + Ammonia <=> AMP + Diphosphate + NAD+ (R00189, EC 6.3.1.5). Catalysed by NAD+ synthase: U771_03170, U771_13015.

[Further reactions]
  Succinate semialdehyde => Succinate. Succinate semialdehyde + NAD+ + H2O <=> Succinate + NADH + H+ (R00713, EC 1.2.1.16, 1.2.1.24). Catalysed by succinate-semialdehyde dehydrogenase / glutarate-semialdehyde dehydrogenase: gabD (U771_01210), gabD (U771_11510), gabD (U771_11600), gabD (U771_16040), U771_16640, U771_20195; succinate-semialdehyde dehydrogenase: U771_22070.
  Succinate semialdehyde => Succinate. Succinate semialdehyde + NADP+ + H2O <=> Succinate + NADPH + H+ (R00714, EC 1.2.1.16, 1.2.1.79). Catalysed by succinate-semialdehyde dehydrogenase / glutarate-semialdehyde dehydrogenase: gabD, U771_16640, U771_20195; succinate-semialdehyde dehydrogenase: U771_22070.
  Nicotinate D-ribonucleotide <=> Nicotinate. Nicotinate D-ribonucleotide + Diphosphate + ADP + Orthophosphate <=> Nicotinate + 5-Phospho-alpha-D-ribose 1-diphosphate + ATP + H2O + H+ (R01724, EC 6.3.4.21). Catalysed by nicotinate phosphoribosyltransferase: U771_03175, U771_13010.
  Nicotinate D-ribonucleotide => Nicotinate D-ribonucleoside. Nicotinate D-ribonucleotide + H2O <=> Nicotinate D-ribonucleoside + Orthophosphate (R03346, EC 3.1.3.5). Catalysed by 5'-nucleotidase: U771_09615; 5'/3'-nucleotidase: U771_07645.
  Deamino-NAD+ => Nicotinate D-ribonucleotide. Deamino-NAD+ + H2O <=> AMP + Nicotinate D-ribonucleotide (R03004, EC 3.6.1.22, 3.6.1.9). Catalysed by NAD+ diphosphatase: U771_14730; nucleoside triphosphate diphosphatase: U771_23455.
  Nicotinamide => Nicotinate. Nicotinamide + H2O <=> Nicotinate + Ammonia (R01268, EC 3.5.1.19). Catalysed by nicotinamidase/pyrazinamidase: U771_13005.
  NAD+ => Nicotinamide D-ribonucleotide. NAD+ + H2O <=> AMP + Nicotinamide D-ribonucleotide (R00103, EC 3.6.1.22, 3.6.1.9). Catalysed by NAD+ diphosphatase: U771_14730; nucleoside triphosphate diphosphatase: U771_23455.
  Nicotinamide D-ribonucleotide <=> NAD+. ATP + Nicotinamide D-ribonucleotide <=> Diphosphate + NAD+ (R00137, EC 2.7.7.18). Catalysed by nicotinate-nucleotide adenylyltransferase: U771_27915.
  NAD+ => NADP+. ATP + NAD+ <=> ADP + NADP+ (R00104, EC 2.7.1.23). Catalysed by NAD+ kinase: ppnK (U771_14465).
  NAD+ <=> NADP+. NADPH + NAD+ <=> NADP+ + NADH (R00112, EC 1.6.1.1). Catalysed by NAD(P) transhydrogenase: U771_08980.
  NAD+ <=> NADP+. NADPH + NAD+ + H+ <=> NADP+ + NADH + H+ (R13176, EC 7.1.1.1). Catalysed by proton-translocating NAD(P)+ transhydrogenase subunit alpha: U771_00775, U771_00780, U771_16630, U771_16635; proton-translocating NAD(P)+ transhydrogenase subunit beta: U771_00770, U771_16625.
  Nicotinamide D-ribonucleotide => Nicotinate D-ribonucleotide. Nicotinamide D-ribonucleotide + H2O <=> Nicotinate D-ribonucleotide + Ammonia (R02322, EC 3.5.1.42). Catalysed by nicotinamide-nucleotide amidase: U771_07115.
  Nicotinamide D-ribonucleotide => Nicotinamide-beta-riboside. Nicotinamide D-ribonucleotide + H2O <=> Nicotinamide-beta-riboside + Orthophosphate (R02323, EC 3.1.3.5). Catalysed by 5'-nucleotidase: U771_09615; 5'/3'-nucleotidase: U771_07645.

Name of this pathway: Nicotinate and nicotinamide metabolism - Pseudomonas gorinensis
KEGG pathway psk00760
Class: Metabolism > Metabolism of cofactors and vitamins

[Modules complete in this genome]
  NAD biosynthesis, aspartate => quinolinate => NAD (M00115)
  Nicotinate degradation, nicotinate => fumarate (M00622)
